Organism: Leeuwenhoekiella polynyae. Proteins placed by automatic annotation (unreviewed entries).

Sub-pathway: UDP-alpha-D-glucuronate from UDP-alpha-D-glucose
Step 1 of 1: UDP-glucose 6-dehydrogenase (EC 1.1.1.22). Genes: DSM02_3466 (A0A4Q0NTY1)
  UDP-alpha-D-glucose + 2 NAD(+) + H2O = UDP-alpha-D-glucuronate + 2 NADH + 3 H(+) [RHEA:23596]

Pathway: UDP-alpha-D-glucuronate biosynthesis (nucleotide-sugar biosynthesis) in Leeuwenhoekiella polynyae.
